Pathway: Sulfur metabolism - Tamlana sp. s12
KEGG pathway tay00920
Organism: Tamlana sp. s12 (Prokaryotes > Bacteria > Bacteroidota > Tamlana)
Genes are placed on KEGG's reference pathway by orthology. The organism may not use every step.
Class: Metabolism > Energy metabolism

Cysteine biosynthesis, serine => cysteine (module M00021, complete in this genome):
1) L-Serine => O-Acetyl-L-serine. L-Serine + Acetyl-CoA <=> O-Acetyl-L-serine + CoA (R00586, EC 2.3.1.30). Catalysed by serine O-acetyltransferase: JJL45_00125.
2) O-Acetyl-L-serine + Hydrogen sulfide => L-Cysteine. O-Acetyl-L-serine + Hydrogen sulfide <=> L-Cysteine + Acetate (R00897, EC 2.5.1.47). Catalysed by cysteine synthase: cysK (JJL45_08470).

Assimilatory sulfate reduction, sulfate => H2S (module M00176, partly present):
1) Sulfate <=> Adenylyl sulfate. ATP + Sulfate <=> Diphosphate + Adenylyl sulfate (R00529, EC 2.7.7.4). Catalysed by sulfate adenylyltransferase subunit 1: JJL45_00150; sulfate adenylyltransferase subunit 2: cysD (JJL45_00155).
2) Adenylyl sulfate => 3'-Phosphoadenylyl sulfate. Reaction R00509. No gene is listed for this step.
3) 3'-Phosphoadenylyl sulfate => Sulfite. Thioredoxin + 3'-Phosphoadenylyl sulfate <=> Thioredoxin disulfide + Sulfite + Adenosine 3',5'-bisphosphate (R02021, EC 1.8.4.8). Catalysed by phosphoadenosine phosphosulfate reductase: JJL45_00160.
4) Sulfite <=> Hydrogen sulfide. Hydrogen sulfide + 3 NADP+ + 3 H2O <=> Sulfite + 3 NADPH + 3 H+ (R00858, EC 1.8.1.2). Catalysed by sulfite reductase (NADPH) flavoprotein alpha-component: JJL45_04290. Alternatively: Hydrogen sulfide + 6 Oxidized ferredoxin + 3 H2O <=> Sulfite + 6 Reduced ferredoxin + 6 H+ (R00859, EC 1.8.7.1). Catalysed by sulfite reductase (ferredoxin): JJL45_00145.

Further reactions:
3'-Phosphoadenylyl sulfate => Adenylyl sulfate. 3'-Phosphoadenylyl sulfate + H2O <=> Adenylyl sulfate + Orthophosphate (R00508, EC 3.1.3.7). Catalysed by bifunctional oligoribonuclease and PAP phosphatase NrnA: JJL45_06025.
O-Succinyl-L-homoserine + Hydrogen sulfide => Succinate + L-Homocysteine. O-Succinyl-L-homoserine + Hydrogen sulfide <=> L-Homocysteine + Succinate (R01288, EC 2.5.1.-). Catalysed by O-succinylhomoserine sulfhydrylase: JJL45_00185.
Thiosulfate => Sulfite. Thiosulfate + Cyanide ion <=> Sulfite + Thiocyanate (R01931, EC 2.8.1.1). Catalysed by thiosulfate/3-mercaptopyruvate sulfurtransferase: JJL45_10110.

Modules complete in this genome:
Cysteine biosynthesis, serine => cysteine (M00021)
